Organism: Eucalyptus grandis
Source: MapMan bin assignment (PLAZA 5.0)

Genes assigned to this bin (2):
- LOC104440718 (proteasome subunit beta type-2-A)
- LOC104414774 (proteasome subunit beta type-2-B)

MapMan bin: Protein homeostasis > ubiquitin-proteasome system > 26S proteasome > 20S core particle > beta-type components > component beta type-4
Identifier: 19.2.5.1.2.4
Parent bin: Protein homeostasis > ubiquitin-proteasome system > 26S proteasome > 20S core particle > beta-type components
